# Rsa1.0_00100.1_g00010.1 targets

Organism: Raphanus sativus
Source: PlantRegMap
Method: promoter motif matches that lie in conserved elements or pass the FunTFBS conservation filter

Targets with a functional binding site (FunTFBS) (83):
Rsa1.0_02107.1_g00003.1 Rsa1.0_02422.1_g00009.1 Rsa1.0_00464.1_g00012.1 Rsa1.0_00325.1_g00014.1 Rsa1.0_01685.1_g00007.1 Rsa1.0_00017.1_g00025.1 Rsa1.0_02381.1_g00004.1 Rsa1.0_01986.1_g00004.1 Rsa1.0_00464.1_g00011.1 Rsa1.0_00758.1_g00011.1 Rsa1.0_02935.1_g00003.1 Rsa1.0_04394.1_g00002.1 Rsa1.0_01435.1_g00004.1 Rsa1.0_00314.1_g00012.1 Rsa1.0_00632.1_g00013.1 Rsa1.0_00626.1_g00010.1 Rsa1.0_05882.1_g00002.1 Rsa1.0_00157.1_g00007.1 Rsa1.0_04292.1_g00002.1 Rsa1.0_00387.1_g00043.1 Rsa1.0_01067.1_g00001.1 Rsa1.0_00385.1_g00020.1 Rsa1.0_00087.1_g00017.1 Rsa1.0_03120.1_g00003.1 Rsa1.0_05596.1_g00002.1
Rsa1.0_00309.1_g00001.1 Rsa1.0_05110.1_g00001.1 Rsa1.0_00019.1_g00037.1 Rsa1.0_00305.1_g00016.1 Rsa1.0_00533.1_g00017.1 Rsa1.0_00747.1_g00006.1 Rsa1.0_03074.1_g00007.1 Rsa1.0_00543.1_g00005.1 Rsa1.0_00046.1_g00004.1 Rsa1.0_02916.1_g00002.1 Rsa1.0_04601.1_g00002.1 Rsa1.0_05545.1_g00004.1 Rsa1.0_05596.1_g00003.1 Rsa1.0_00810.1_g00004.1 Rsa1.0_01847.1_g00004.1 Rsa1.0_00498.1_g00010.1 Rsa1.0_03962.1_g00003.1 Rsa1.0_00820.1_g00010.1 Rsa1.0_00889.1_g00003.1 Rsa1.0_03873.1_g00001.1 Rsa1.0_00064.1_g00039.1 Rsa1.0_02034.1_g00008.1 Rsa1.0_03203.1_g00002.1 Rsa1.0_00017.1_g00115.1 Rsa1.0_00422.1_g00015.1
Rsa1.0_02020.1_g00020.1 Rsa1.0_00886.1_g00015.1 Rsa1.0_01142.1_g00008.1 Rsa1.0_00471.1_g00011.1 Rsa1.0_00758.1_g00012.1 Rsa1.0_04679.1_g00002.1 Rsa1.0_00848.1_g00008.1 Rsa1.0_00336.1_g00022.1 Rsa1.0_00008.1_g00071.1 Rsa1.0_00757.1_g00006.1 Rsa1.0_01692.1_g00001.1 Rsa1.0_00626.1_g00011.1 Rsa1.0_02467.1_g00005.1 Rsa1.0_01238.1_g00007.1 Rsa1.0_01411.1_g00001.1 Rsa1.0_00041.1_g00008.1 Rsa1.0_00237.1_g00039.1 Rsa1.0_00016.1_g00115.1 Rsa1.0_00639.1_g00013.1 Rsa1.0_03302.1_g00003.1 Rsa1.0_06276.1_g00001.1 Rsa1.0_02573.1_g00006.1 Rsa1.0_06604.1_g00002.1 Rsa1.0_00385.1_g00019.1 Rsa1.0_00589.1_g00028.1
Rsa1.0_00588.1_g00009.1 Rsa1.0_00939.1_g00010.1 Rsa1.0_04297.1_g00002.1 Rsa1.0_03962.1_g00004.1 Rsa1.0_06864.1_g00001.1 Rsa1.0_00371.1_g00003.1 Rsa1.0_00008.1_g00062.1 Rsa1.0_00045.1_g00049.1

Targets with a motif in a conserved element (203):
Rsa1.0_00002.1_g00024.1, Rsa1.0_00003.1_g00013.1, Rsa1.0_00004.1_g00019.1, Rsa1.0_00009.1_g00055.1, Rsa1.0_00012.1_g00016.1, Rsa1.0_00018.1_g00025.1, Rsa1.0_00024.1_g00009.1, Rsa1.0_00036.1_g00022.1, Rsa1.0_00049.1_g00007.1, Rsa1.0_00049.1_g00015.1, Rsa1.0_00065.1_g00061.1, Rsa1.0_00069.1_g00001.1, Rsa1.0_00071.1_g00056.1, Rsa1.0_00104.1_g00003.1, Rsa1.0_00106.1_g00005.1, Rsa1.0_00108.1_g00022.1, Rsa1.0_00108.1_g00023.1, Rsa1.0_00108.1_g00056.1, Rsa1.0_00108.1_g00057.1, Rsa1.0_00119.1_g00038.1, Rsa1.0_00123.1_g00021.1, Rsa1.0_00127.1_g00028.1, Rsa1.0_00130.1_g00024.1, Rsa1.0_00138.1_g00001.1, Rsa1.0_00161.1_g00022.1,
Rsa1.0_00164.1_g00015.1, Rsa1.0_00168.1_g00027.1, Rsa1.0_00169.1_g00020.1, Rsa1.0_00173.1_g00012.1, Rsa1.0_00178.1_g00001.1, Rsa1.0_00190.1_g00057.1, Rsa1.0_00196.1_g00022.1, Rsa1.0_00197.1_g00016.1, Rsa1.0_00198.1_g00029.1, Rsa1.0_00198.1_g00030.1, Rsa1.0_00205.1_g00012.1, Rsa1.0_00212.1_g00005.1, Rsa1.0_00218.1_g00038.1, Rsa1.0_00221.1_g00017.1, Rsa1.0_00223.1_g00001.1, Rsa1.0_00224.1_g00028.1, Rsa1.0_00226.1_g00018.1, Rsa1.0_00241.1_g00012.1, Rsa1.0_00245.1_g00009.1, Rsa1.0_00271.1_g00003.1, Rsa1.0_00275.1_g00012.1, Rsa1.0_00275.1_g00013.1, Rsa1.0_00285.1_g00003.1, Rsa1.0_00286.1_g00007.1, Rsa1.0_00288.1_g00017.1,
Rsa1.0_00302.1_g00022.1, Rsa1.0_00306.1_g00012.1, Rsa1.0_00310.1_g00005.1, Rsa1.0_00324.1_g00004.1, Rsa1.0_00332.1_g00014.1, Rsa1.0_00345.1_g00001.1, Rsa1.0_00356.1_g00009.1, Rsa1.0_00356.1_g00010.1, Rsa1.0_00363.1_g00006.1, Rsa1.0_00363.1_g00012.1, Rsa1.0_00367.1_g00001.1, Rsa1.0_00370.1_g00003.1, Rsa1.0_00372.1_g00009.1, Rsa1.0_00404.1_g00016.1, Rsa1.0_00408.1_g00016.1, Rsa1.0_00417.1_g00032.1, Rsa1.0_00419.1_g00010.1, Rsa1.0_00424.1_g00004.1, Rsa1.0_00425.1_g00025.1, Rsa1.0_00425.1_g00026.1, Rsa1.0_00433.1_g00005.1, Rsa1.0_00472.1_g00031.1, Rsa1.0_00486.1_g00004.1, Rsa1.0_00489.1_g00003.1, Rsa1.0_00504.1_g00014.1,
Rsa1.0_00504.1_g00016.1, Rsa1.0_00514.1_g00007.1, Rsa1.0_00566.1_g00017.1, Rsa1.0_00582.1_g00007.1, Rsa1.0_00582.1_g00008.1, Rsa1.0_00582.1_g00010.1, Rsa1.0_00600.1_g00008.1, Rsa1.0_00638.1_g00003.1, Rsa1.0_00655.1_g00015.1, Rsa1.0_00672.1_g00008.1, Rsa1.0_00675.1_g00017.1, Rsa1.0_00736.1_g00011.1, Rsa1.0_00758.1_g00015.1, Rsa1.0_00776.1_g00009.1, Rsa1.0_00784.1_g00005.1, Rsa1.0_00810.1_g00011.1, Rsa1.0_00825.1_g00018.1, Rsa1.0_00835.1_g00017.1, Rsa1.0_00841.1_g00004.1, Rsa1.0_00855.1_g00007.1, Rsa1.0_00890.1_g00009.1, Rsa1.0_00907.1_g00009.1, Rsa1.0_00910.1_g00005.1, Rsa1.0_00915.1_g00006.1, Rsa1.0_00920.1_g00023.1,
Rsa1.0_00959.1_g00002.1, Rsa1.0_00959.1_g00005.1, Rsa1.0_00961.1_g00012.1, Rsa1.0_00985.1_g00006.1, Rsa1.0_00985.1_g00007.1, Rsa1.0_00990.1_g00012.1, Rsa1.0_01029.1_g00002.1, Rsa1.0_01029.1_g00010.1, Rsa1.0_01039.1_g00007.1, Rsa1.0_01075.1_g00004.1, Rsa1.0_01104.1_g00005.1, Rsa1.0_01104.1_g00006.1, Rsa1.0_01179.1_g00004.1, Rsa1.0_01184.1_g00006.1, Rsa1.0_01195.1_g00012.1, Rsa1.0_01197.1_g00005.1, Rsa1.0_01197.1_g00006.1, Rsa1.0_01199.1_g00005.1, Rsa1.0_01201.1_g00002.1, Rsa1.0_01266.1_g00009.1, Rsa1.0_01281.1_g00014.1, Rsa1.0_01281.1_g00015.1, Rsa1.0_01346.1_g00001.1, Rsa1.0_01440.1_g00002.1, Rsa1.0_01440.1_g00009.1,
Rsa1.0_01470.1_g00006.1, Rsa1.0_01485.1_g00004.1, Rsa1.0_01531.1_g00009.1, Rsa1.0_01552.1_g00003.1, Rsa1.0_01559.1_g00011.1, Rsa1.0_01581.1_g00006.1, Rsa1.0_01591.1_g00011.1, Rsa1.0_01591.1_g00012.1, Rsa1.0_01595.1_g00007.1, Rsa1.0_01753.1_g00003.1, Rsa1.0_01769.1_g00005.1, Rsa1.0_01783.1_g00008.1, Rsa1.0_01794.1_g00003.1, Rsa1.0_01803.1_g00015.1, Rsa1.0_01827.1_g00005.1, Rsa1.0_01836.1_g00005.1, Rsa1.0_01983.1_g00003.1, Rsa1.0_01987.1_g00002.1, Rsa1.0_02003.1_g00004.1, Rsa1.0_02003.1_g00005.1, Rsa1.0_02165.1_g00006.1, Rsa1.0_02176.1_g00005.1, Rsa1.0_02253.1_g00009.1, Rsa1.0_02298.1_g00003.1, Rsa1.0_02340.1_g00008.1,
Rsa1.0_02400.1_g00007.1, Rsa1.0_02478.1_g00001.1, Rsa1.0_02520.1_g00003.1, Rsa1.0_02621.1_g00003.1, Rsa1.0_02625.1_g00003.1, Rsa1.0_02625.1_g00004.1, Rsa1.0_02650.1_g00006.1, Rsa1.0_02798.1_g00005.1, Rsa1.0_02848.1_g00006.1, Rsa1.0_02865.1_g00003.1, Rsa1.0_02888.1_g00009.1, Rsa1.0_02911.1_g00010.1, Rsa1.0_02924.1_g00002.1, Rsa1.0_02949.1_g00007.1, Rsa1.0_03001.1_g00002.1, Rsa1.0_03014.1_g00001.1, Rsa1.0_03038.1_g00004.1, Rsa1.0_03103.1_g00001.1, Rsa1.0_03170.1_g00002.1, Rsa1.0_03282.1_g00005.1, Rsa1.0_03424.1_g00001.1, Rsa1.0_03424.1_g00002.1, Rsa1.0_03610.1_g00002.1, Rsa1.0_03631.1_g00002.1, Rsa1.0_03631.1_g00003.1,
Rsa1.0_03872.1_g00003.1, Rsa1.0_03944.1_g00002.1, Rsa1.0_03990.1_g00005.1, Rsa1.0_04261.1_g00001.1, Rsa1.0_04369.1_g00005.1, Rsa1.0_04383.1_g00002.1, Rsa1.0_04383.1_g00003.1, Rsa1.0_04422.1_g00003.1, Rsa1.0_04464.1_g00005.1, Rsa1.0_04489.1_g00004.1, Rsa1.0_04500.1_g00002.1, Rsa1.0_04510.1_g00003.1, Rsa1.0_04515.1_g00002.1, Rsa1.0_04544.1_g00002.1, Rsa1.0_04565.1_g00001.1, Rsa1.0_04590.1_g00002.1, Rsa1.0_04617.1_g00002.1, Rsa1.0_04708.1_g00001.1, Rsa1.0_04732.1_g00001.1, Rsa1.0_04848.1_g00004.1, Rsa1.0_05177.1_g00001.1, Rsa1.0_05398.1_g00003.1, Rsa1.0_05623.1_g00003.1, Rsa1.0_05964.1_g00003.1, Rsa1.0_06173.1_g00001.1,
Rsa1.0_06196.1_g00001.1, Rsa1.0_06336.1_g00001.1, Rsa1.0_06455.1_g00003.1
